Organism: Vanilla planifolia
Source: MapMan bin assignment (PLAZA 5.0)

Genes assigned to this bin (1):
- HPP92_004165

MapMan bin: RNA processing > pre-mRNA splicing > U6-associated LSm accessory ribonucleoprotein complex > component LSm2
Identifier: 16.2.3.2
Parent bin: RNA processing > pre-mRNA splicing > U6-associated LSm accessory ribonucleoprotein complex
